A KEGG organism pathway
Organism: Pseudomonas allii To-1 (Prokaryotes > Bacteria > other Gammaproteobacteria > Pseudomonadales)
Projected from a reference pathway through KEGG orthologs, so not all of it need apply to this organism.
Only part of this genome's gene assignments is listed here.

Reactions:
* Bromoxynil => 3,5-Dibromo-4-hydroxybenzamide. Bromoxynil + H2O <=> 3,5-Dibromo-4-hydroxybenzamide (R07780, EC 4.2.1.84). Catalysed by nitrile hydratase subunit alpha: nthA (PALTO1_27570).
* 3-Fluorocatechol => 2-Fluoro-cis,cis-muconate. 3-Fluorocatechol + Oxygen <=> 2-Fluoro-cis,cis-muconate (R08114, EC 1.13.11.1). Catalysed by catechol 1,2-dioxygenase: catA (PALTO1_50120).
* 4-Fluorocatechol => 3-Fluoro-cis,cis-muconate. 4-Fluorocatechol + Oxygen <=> 3-Fluoro-cis,cis-muconate (R08115, EC 1.13.11.1). Catalysed by catechol 1,2-dioxygenase: catA.

This pathway is Fluorobenzoate degradation - Pseudomonas allii To-1.
KEGG pathway pdal00364
Class: Metabolism > Xenobiotics biodegradation and metabolism
